# Autophagy - other - Hirundo rustica (Barn swallow)
KEGG pathway hrt04136
Organism: Hirundo rustica (Barn swallow) (Eukaryotes > Animals > Birds > Passeriformes)
The steps and any description are KEGG's general ones. This genome's genes are matched to them by orthology.
Class: Cellular Processes > Transport and catabolism

## Interactions and regulation (reference wiring, genes placed by orthology)
  Key: -> activation, -| inhibition, => induced expression, =| repressed expression, --- binding, -+- dissociation, ..> indirect effect, -/- lost interaction, ... state change.
  RPTOR --- MTOR
  MTOR --- MLST8
  the complex of RPTOR + MTOR + MLST8 -| the complex of ULK2 + ATG13 + ATG101 (phosphorylation)
  the complex of RPTOR + MTOR + MLST8 -> IGBP1
  IGBP1 -> PPP2CB/PPP2CA
  PPP2CB/PPP2CA -| the complex of ULK2 + ATG13 + ATG101 (dephosphorylation)
  ULK2 -> ATG13
  ATG13 --- ATG101
  PIK3C3 -> 1-Phosphatidyl-D-myo-inositol (phosphorylation)
  ATG5 --- ATG12
  ATG16L1 --- the complex of ATG12 + ATG5
  the complex of ATG16L1 + ATG12 + ATG5 -> GABARAP/GABARAPL1/GABARAPL2 (indirect effect)
  the complex of ATG16L1 + ATG12 + ATG5 -> ATG3
  ATG3 -> GABARAP/GABARAPL1/GABARAPL2
  ATG4C group (ATG4C, ATG4B, ATG4A, 120748306 [ATG4]) -> GABARAP/GABARAPL1/GABARAPL2
  ATG4C group -| the complex of GABARAP/GABARAPL1/GABARAPL2 + Phosphatidylethanolamine
  ATG7 -> ATG12; GABARAP/GABARAPL1/GABARAPL2

## Genes
  PIK3C3 (120765437): phosphatidylinositol 3-kinase catalytic subunit type 3 isoform X1 [K00914; EC 2.7.1.137]
  PPP2CB (120752973): serine/threonine-protein phosphatase 2A catalytic subunit beta isoform [K04382; EC 3.1.3.16]
  PPP2CA (120759117): serine/threonine-protein phosphatase 2A catalytic subunit alpha isoform [K04382; EC 3.1.3.16]
  MTOR (120762194): serine/threonine-protein kinase mTOR isoform X1 [K07203; EC 2.7.11.1]
  RPTOR (120760821): regulatory-associated protein of mTOR isoform X1 [K07204]
  MLST8 (120759899): target of rapamycin complex subunit LST8 [K08266]
  ULK2 (120761188): serine/threonine-protein kinase ULK2 [K08269; EC 2.7.11.1]
  ATG13 (120753994): LOW QUALITY PROTEIN: autophagy-related protein 13 [K08331]
  PIK3R4 (120753615): phosphoinositide 3-kinase regulatory subunit 4 [K08333; EC 2.7.11.1]
  BECN1 (120763656): beclin-1 [K08334]
  ATG12 (120765739): ubiquitin-like protein ATG12 [K08336]
  ATG7 (120758234): ubiquitin-like modifier-activating enzyme ATG7 isoform X1 [K08337]
  ATG5 (120750600): autophagy protein 5 [K08339]
  GABARAP (120748076): gamma-aminobutyric acid receptor-associated protein [K08341]
  GABARAPL1 (120751464): gamma-aminobutyric acid receptor-associated protein-like 1 [K08341]
  GABARAPL2 (120757931): gamma-aminobutyric acid receptor-associated protein-like 2 [K08341]
  120748306: LOW QUALITY PROTEIN: cysteine protease ATG4D-like [K08342; EC 3.4.22.-]
  ATG4C (120756699): cysteine protease ATG4C [K08342; EC 3.4.22.-]
  ATG4B (120756924): cysteine protease ATG4B [K08342; EC 3.4.22.-]
  ATG4A (120761954): cysteine protease ATG4A isoform X1 [K08342; EC 3.4.22.-]
  ATG3 (120748477): ubiquitin-like-conjugating enzyme ATG3 [K08343]
  IGBP1 (120764873): immunoglobulin-binding protein 1 isoform X2 [K17606]
  ATG16L1 (120756992): autophagy-related protein 16-1 isoform X1 [K17890]
  ATG2B (120753610): autophagy-related protein 2 homolog B isoform X1 [K17906]
  ATG9A (120755109): autophagy-related protein 9A [K17907]
  WIPI2 (120759485): WD repeat domain phosphoinositide-interacting protein 2 isoform X1 [K17908]
  WIPI1 (120760975): WD repeat domain phosphoinositide-interacting protein 1 isoform X2 [K17908]
  ATG101 (120764419): autophagy-related protein 101 isoform X1 [K19730]
